A KEGG organism pathway
Organism: Lysobacter helvus (Prokaryotes > Bacteria > other Gammaproteobacteria > Lysobacter)
Projected from a reference pathway through KEGG orthologs, so not all of it need apply to this organism.

[Reactions]
  UDP-glucose <=> UDP-glucuronate. UDP-glucose + H2O + 2 NAD+ <=> UDP-glucuronate + 2 NADH + 2 H+ (R00286, EC 1.1.1.22). Catalysed by UDPglucose 6-dehydrogenase: ugd (LYSHEL_30280).
  D-Glucose 1-phosphate => UDP-glucose. UTP + D-Glucose 1-phosphate <=> Diphosphate + UDP-glucose (R00289, EC 2.7.7.9). Catalysed by UTP--glucose-1-phosphate uridylyltransferase: galU (LYSHEL_28050).
  D-Ribulose 5-phosphate <=> D-Xylulose 5-phosphate (R01529, EC 5.1.3.1). Catalysed by ribulose-phosphate 3-epimerase: rpe (LYSHEL_09140).

Name of this pathway: Pentose and glucuronate interconversions - Lysobacter helvus
KEGG pathway lhx00040
Class: Metabolism > Carbohydrate metabolism
